L-homocysteine biosynthesis in Lentzea albidocapillata

Class: Amino-acid biosynthesis. Proteins placed by automatic annotation (unreviewed entries).

Sub-pathway: L-homocysteine from S-adenosyl-L-homocysteine
Step 1 of 1: adenosylhomocysteinase (EC 3.13.2.1). Genes: ahcY (SAMN05660733_01215, A0A1W2B8G7)
  S-adenosyl-L-homocysteine + H2O = L-homocysteine + adenosine [RHEA:21708]
